Organism: Gossypium hirsutum
Source: MapMan bin assignment (PLAZA 5.0)

Genes assigned to this bin (2):
- Gohir.A05G114100
- Gohir.D05G114500

MapMan bin: Coenzyme metabolism > tetrapyrrol biosynthesis > 5-aminolevulinic acid formation > glutamyl-tRNA reductase regulation > regulatory factor (GluTRBP)
Identifier: 7.12.1.3.2
Parent bin: Coenzyme metabolism > tetrapyrrol biosynthesis > 5-aminolevulinic acid formation > glutamyl-tRNA reductase regulation
